# Photosynthesis > photophosphorylation > chlororespiration > NADH dehydrogenase-like (NDH) complex > assembly and maintenance > assembly factor (NDF5)

Organism: Brassica rapa
Source: MapMan bin assignment (PLAZA 5.0)

Genes assigned to this bin (1):
- BraA06t23237Z

Identifier: 1.1.8.1.6.7
Parent bin: Photosynthesis > photophosphorylation > chlororespiration > NADH dehydrogenase-like (NDH) complex > assembly and maintenance
